Membrane Lipid Metabolism in Shewanella japonica KCTC 22435
Subsystem of EMBL GEMs Shewanella japonica KCTC 22435, a genome-scale metabolic model of Shewanella japonica KCTC 22435. It holds 58 reactions and 29 genes.
The model file names no subsystems; reactions are grouped by the subsystem or pathway that their identifiers have in BiGG, VMH, KEGG or MetaCyc, so a group may be only a fragment of its pathway.

- Butanoyl-CoA + FAD <=> Crotonoyl-CoA + FADH2 in the cytosol. Acyl-CoA dehydrogenase (butanoyl-CoA) (EC 1.3.99.3), encoded by WP_080915374.1 or WP_080915574.1 or WP_080915660.1 or WP_080916207.1.
- (S)-3-Hydroxybutanoyl-CoA <=> Crotonoyl-CoA + H2O in the cytosol. 3-hydroxyacyl-CoA dehydratase (3-hydroxybutanoyl-CoA) (EC 4.2.1.55), encoded by WP_065109775.1 or WP_080914496.1 or WP_080915375.1 or WP_080916165.1.
- FAD + Hexanoyl-CoA (n-C6:0CoA) <=> FADH2 + Trans-Hex-2-enoyl-CoA in the cytosol. Acyl-CoA dehydrogenase (hexanoyl-CoA) (EC 1.3.99.3), encoded by WP_080915374.1 or WP_080915574.1 or WP_080915660.1 or WP_080916207.1.
- (S)-3-Hydroxyhexanoyl-CoA <=> H2O + Trans-Hex-2-enoyl-CoA in the cytosol. 3-hydroxyacyl-CoA dehydratase (3-hydroxyhexanoyl-CoA) (EC 4.2.1.74), encoded by WP_065109775.1 or WP_080914496.1 or WP_080915375.1 or WP_080916165.1.
- FAD + Octanoyl-CoA (n-C8:0CoA) <=> FADH2 + Trans-Oct-2-enoyl-CoA in the cytosol. Acyl-CoA dehydrogenase (octanoyl-CoA) (EC 1.3.99.3), encoded by WP_080915374.1 or WP_080915574.1 or WP_080915660.1 or WP_080916207.1.
- (S)-3-Hydroxyoctanoyl-CoA <=> H2O + Trans-Oct-2-enoyl-CoA in the cytosol. 3-hydroxyacyl-CoA dehydratase (3-hydroxyoctanoyl-CoA) (EC 4.2.1.74), encoded by WP_065109775.1 or WP_080914496.1 or WP_080915375.1 or WP_080916165.1.
- Dodecanoyl-CoA (n-C12:0CoA) + FAD => Trans-Dodec-2-enoyl-CoA + FADH2 in the cytosol. Acyl-CoA dehydrogenase (dodecanoyl-CoA) (EC 1.3.99.3), encoded by WP_080915374.1 or WP_080915574.1 or WP_080915660.1 or WP_080916207.1.
- (S)-3-Hydroxydodecanoyl-CoA <=> Trans-Dodec-2-enoyl-CoA + H2O in the cytosol. 3-hydroxyacyl-CoA dehydratase (3-hydroxydodecanoyl-CoA) (EC 4.2.1.74), encoded by WP_065109775.1 or WP_080914496.1 or WP_080915375.1 or WP_080916165.1.
- FAD + Tetradecanoyl-CoA (n-C14:0CoA) <=> FADH2 + Trans-Tetradec-2-enoyl-CoA in the cytosol. Acyl-CoA dehydrogenase (tetradecanoyl-CoA) (EC 1.3.99.3), encoded by WP_080915374.1 or WP_080915574.1 or WP_080915660.1 or WP_080916207.1.
- Tetradecenoyl-CoA (n-C14:1CoA) <=> Trans-Tetradec-2-enoyl-CoA in the cytosol. 3-cis-2-trans-enoyl-CoA isomerase (EC 5.3.3.8), encoded by WP_065109775.1 or WP_080914496.1 or WP_080915375.1 or WP_080917202.1.
- (S)-3-Hydroxytetradecanoyl-CoA <=> H2O + Trans-Tetradec-2-enoyl-CoA in the cytosol. 3-hydroxyacyl-CoA dehydratase (3-hydroxytetradecanoyl-CoA) (EC 4.2.1.74), encoded by WP_065109775.1 or WP_080914496.1 or WP_080915375.1 or WP_080916165.1.
- FAD + Stearoyl-CoA (n-C18:0CoA) <=> FADH2 + Trans-Octadec-2-enoyl-CoA in the cytosol. Acyl-CoA dehydrogenase (octadecanoyl-CoA), encoded by WP_080915374.1 or WP_080915574.1 or WP_080916207.1.
- Octadecenoyl-CoA (n-C18:1CoA) <=> Trans-Octadec-2-enoyl-CoA in the cytosol. 3-cis-2-trans-enoyl-CoA isomerase (EC 5.3.3.8), encoded by WP_065109775.1 or WP_080914496.1 or WP_080915375.1 or WP_080917202.1.
- (S)-3-Hydroxyoctadecanoyl-CoA <=> H2O + Trans-Octadec-2-enoyl-CoA in the cytosol. 3-hydroxyacyl-CoA dehydratase (3-hydroxyoctadecanoyl-CoA) (EC 4.2.1.134), encoded by WP_065109775.1 or WP_080914496.1 or WP_080915375.1 or WP_080916165.1.
- Hexadecenoyl-CoA (n-C16:1CoA) <=> Trans-Hexadec-2-enoyl-CoA in the cytosol. 3-cis-2-trans-enoyl-CoA isomerase (EC 5.3.3.8), encoded by WP_065109775.1 or WP_080914496.1 or WP_080915375.1 or WP_080917202.1.
- FAD + Palmitoyl-CoA (n-C16:0CoA) <=> FADH2 + Trans-Hexadec-2-enoyl-CoA in the cytosol. Acyl-CoA dehydrogenase (hexadecanoyl-CoA) (EC 1.3.99.3), encoded by WP_080915374.1 or WP_080915574.1 or WP_080915660.1 or WP_080916207.1.
- (S)-3-Hydroxyhexadecanoyl-CoA <=> H2O + Trans-Hexadec-2-enoyl-CoA in the cytosol. 3-hydroxyacyl-CoA dehydratase (3-hydroxyhexadecanoyl-CoA) (EC 4.2.1.74), encoded by WP_065109775.1 or WP_080914496.1 or WP_080915375.1 or WP_080916165.1.
- 2 Acetyl-CoA <=> Acetoacetyl-CoA + CoA in the cytosol. Acetyl-CoA C-acetyltransferase (EC 2.3.1.9), encoded by WP_065110659.1 or WP_080914495.1.
- Acetoacetyl-CoA + H+ + NADH <=> (S)-3-Hydroxybutanoyl-CoA + NAD+ in the cytosol. 3-hydroxyacyl-CoA dehydrogenase (acetoacetyl-CoA) (EC 1.1.1.35), encoded by WP_080914496.1 or WP_080916165.1.
- (S)-3-Hydroxybutanoyl-CoA + NAD+ => Acetoacetyl-CoA + H+ + NADH in the cytosol. 3-hydroxyacyl-CoA dehydrogenase (acetoacetyl-CoA) (EC 1.1.1.35), encoded by WP_080914496.1 or WP_080916165.1 or WP_080917202.1.
- Acetoacetyl-CoA + CoA => 2 Acetyl-CoA in the cytosol. 3-ketoacyl-CoA thiolase (EC 2.3.1.9), encoded by WP_065110659.1 or WP_080914495.1 or WP_080915372.1.
- Acetyl-CoA + Butanoyl-CoA <=> 3-Oxohexanoyl-CoA + CoA in the cytosol. Acetyl-CoA C-acyltransferase (butanoyl-CoA) (r) (EC 2.3.1.9), encoded by WP_065110659.1 or WP_080914495.1.
- 3-Oxohexanoyl-CoA + H+ + NADH <=> (S)-3-Hydroxyhexanoyl-CoA + NAD+ in the cytosol. 3-hydroxyacyl-CoA dehydrogenase (3-oxohexanoyl-CoA) (EC 1.1.1.35), encoded by WP_080914496.1 or WP_080916165.1.
- (S)-3-Hydroxyhexanoyl-CoA + NAD+ => 3-Oxohexanoyl-CoA + H+ + NADH in the cytosol. 3-hydroxyacyl-CoA dehydrogenase (3-oxohexanoyl-CoA) (EC 1.1.1.35), encoded by WP_080914496.1 or WP_080916165.1 or WP_080917202.1.
- Acetyl-CoA + Hexanoyl-CoA (n-C6:0CoA) <=> 3-Oxooctanoyl-CoA + CoA in the cytosol. Acetyl-CoA C-acyltransferase (hexanoyl-CoA) (r) (EC 2.3.1.9), encoded by WP_065110659.1 or WP_080914495.1.
- 3-Oxooctanoyl-CoA + H+ + NADH <=> (S)-3-Hydroxyoctanoyl-CoA + NAD+ in the cytosol. 3-hydroxyacyl-CoA dehydrogenase (3-oxooctanoyl-CoA) (EC 1.1.1.35), encoded by WP_080914496.1 or WP_080916165.1.
- (S)-3-Hydroxyoctanoyl-CoA + NAD+ => 3-Oxooctanoyl-CoA + H+ + NADH in the cytosol. 3-hydroxyacyl-CoA dehydrogenase (3-oxooctanoyl-CoA) (EC 1.1.1.35), encoded by WP_080914496.1 or WP_080916165.1 or WP_080917202.1.
- Acetyl-CoA + Octanoyl-CoA (n-C8:0CoA) <=> 3-Oxodecanoyl-CoA + CoA in the cytosol. Acetyl-CoA C-acyltransferase (octanoyl-CoA) (r) (EC 2.3.1.9), encoded by WP_065110659.1 or WP_080914495.1.
- 3-Oxodecanoyl-CoA + H+ + NADH <=> (S)-3-Hydroxydecanoyl-CoA + NAD+ in the cytosol. 3-hydroxyacyl-CoA dehydrogenase (3-oxodecanoyl-CoA) (EC 1.1.1.35), encoded by WP_080914496.1 or WP_080916165.1.
- (S)-3-Hydroxydecanoyl-CoA <=> Trans-Dec-2-enoyl-CoA + H2O in the cytosol. 3-hydroxyacyl-CoA dehydratase (3-hydroxydecanoyl-CoA) (EC 4.2.1.74), encoded by WP_065109775.1 or WP_080914496.1 or WP_080915375.1 or WP_080916165.1.
- Decanoyl-CoA (n-C10:0CoA) + FAD <=> Trans-Dec-2-enoyl-CoA + FADH2 in the cytosol. Acyl-CoA dehydrogenase (decanoyl-CoA) (EC 1.3.99.3), encoded by WP_080915374.1 or WP_080915574.1 or WP_080915660.1 or WP_080916207.1.
- (S)-3-Hydroxydecanoyl-CoA + NAD+ => 3-Oxodecanoyl-CoA + H+ + NADH in the cytosol. 3-hydroxyacyl-CoA dehydrogenase (3-oxodecanoyl-CoA) (EC 1.1.1.35), encoded by WP_080914496.1 or WP_080916165.1 or WP_080917202.1.
- Acetyl-CoA + Dodecanoyl-CoA (n-C12:0CoA) <=> 3-Oxotetradecanoyl-CoA + CoA in the cytosol. Acetyl-CoA C-acyltransferase (dodecanoyl-CoA) (r) (EC 2.3.1.9), encoded by WP_065110659.1 or WP_080914495.1.
- 3-Oxotetradecanoyl-CoA + H+ + NADH <=> (S)-3-Hydroxytetradecanoyl-CoA + NAD+ in the cytosol. 3-hydroxyacyl-CoA dehydrogenase (3-oxotetradecanoyl-CoA) (EC 1.1.1.35), encoded by WP_080914496.1 or WP_080916165.1.
- (S)-3-Hydroxytetradecanoyl-CoA + NAD+ => 3-Oxotetradecanoyl-CoA + H+ + NADH in the cytosol. 3-hydroxyacyl-CoA dehydrogenase (3-oxotetradecanoyl-CoA) (EC 1.1.1.35), encoded by WP_080914496.1 or WP_080916165.1 or WP_080917202.1.
- Acetyl-CoA + Tetradecanoyl-CoA (n-C14:0CoA) <=> 3-Oxohexadecanoyl-CoA + CoA in the cytosol. Acetyl-CoA C-acyltransferase (tetradecanoyl-CoA) (r) (EC 2.3.1.9), encoded by WP_065110659.1 or WP_080914495.1.
- 3-Oxohexadecanoyl-CoA + H+ + NADH <=> (S)-3-Hydroxyhexadecanoyl-CoA + NAD+ in the cytosol. 3-hydroxyacyl-CoA dehydrogenase (3-oxohexadecanoyl-CoA) (EC 1.1.1.35), encoded by WP_080914496.1 or WP_080916165.1.
- (S)-3-Hydroxyhexadecanoyl-CoA + NAD+ => 3-Oxohexadecanoyl-CoA + H+ + NADH in the cytosol. 3-hydroxyacyl-CoA dehydrogenase (3-oxohexadecanoyl-CoA) (EC 1.1.1.35), encoded by WP_080914496.1 or WP_080916165.1 or WP_080917202.1.
- 3-Oxooctadecanoyl-CoA + CoA <=> Acetyl-CoA + Palmitoyl-CoA (n-C16:0CoA) in the cytosol. Acetyl-CoA acyltransferase (hexadecanoyl-CoA), (r), encoded by WP_065110659.1 or WP_080914495.1.
- Acetyl-CoA + ATP + Bicarbonate => ADP + H+ + Malonyl-CoA + Phosphate in the cytosol. Acetyl-CoA carboxylase (EC 6.4.1.2), no gene assigned.
- Acyl carrier protein + Malonyl-CoA <=> CoA + Malonyl-[acyl-carrier protein] in the cytosol. Malonyl-CoA-ACP transacylase (EC 2.3.1.86), encoded by WP_055024422.1 or (WP_011496723.1 and WP_055024422.1).
- Acetoacetyl-ACP + 17 H+ + 5 Malonyl-[acyl-carrier protein] + 12 NADPH => 5 Acyl carrier protein + 5 CO2 + 6 H2O + Myristoyl-ACP (n-C14:0ACP) + 12 NADP+ in the cytosol. Fatty acid biosynthesis (n-C14:0), no gene assigned.
- Acyl carrier protein + Acetyl-CoA <=> Acetyl-ACP + CoA in the cytosol. Acetyl-CoA ACP transacylase (EC 2.3.1.86), encoded by WP_055022990.1 or WP_055024421.1 or WP_080914671.1 or WP_080914674.1 or WP_080916024.1 or WP_080916154.1 or (WP_011496723.1 and WP_055024421.1).
- Acetyl-ACP + H+ + Malonyl-[acyl-carrier protein] => Acyl carrier protein + Acetoacetyl-ACP + CO2 in the cytosol. Beta-ketoacyl-ACP synthase (EC 2.3.1.86), encoded by WP_080914671.1 or WP_080914674.1 or WP_080915533.1 or WP_080916024.1 or WP_080916154.1.
- Glycerol 3-phosphate + 0.14 Cis-hexadec-9-enoyl-[acyl-carrier protein] (n-C16:1) + 0.04 Myristoyl-ACP (n-C14:0ACP) + Cis-octadec-11-enoyl-[acyl-carrier protein] (n-C18:1) + 0.72 Palmitoyl-ACP (n-C16:0ACP) + 0.1 Cis-tetradec-7-enoyl-[acyl-carrier protein] (n-C14:1) => 2 Acyl carrier protein + 0.02 Phosphatidate (E.coli) in the cytosol. Phosphatidic acid synthase (Ecoli), no gene assigned.
- CTP + H+ + 0.02 Phosphatidate (E.coli) <=> Diphosphate + 0.02 CDPdiacylglycerol (E coli) in the cytosol. CDP-Diacylglycerol synthetase (Ecoli), encoded by WP_055023083.1.
- Glycerol 3-phosphate + 0.02 CDPdiacylglycerol (E coli) <=> CMP + H+ + 0.02 Phosphatidylglycerophosphate (Ecoli) in the cytosol. Phosphatidylglycerol synthase (Ecoli), encoded by WP_055026385.1.
- H2O + 0.02 Phosphatidylglycerophosphate (Ecoli) => Phosphate + 0.02 Phosphatidylglycerol (Ecoli) in the cytosol. Phosphatidylglycerol phosphate phosphatase (Ecoli) (EC 3.1.3.27), encoded by WP_065108629.1.
- L-Serine + 0.02 CDPdiacylglycerol (E coli) <=> CMP + H+ + 0.02 Phosphatidylserine (Ecoli) in the cytosol. Phosphatidylserine syntase (Ecoli), encoded by WP_055024561.1.
- H+ + 0.02 Phosphatidylserine (Ecoli) => CO2 + 0.02 Phosphatidylethanolamine (ecoli) in the cytosol. Phosphatidylserine decarboxylase (Ecoli) (EC 4.1.1.65), encoded by WP_080916814.1.
- Acetyl-CoA + H+ + Malonyl-[acyl-carrier protein] => Acetoacetyl-ACP + CO2 + CoA in the cytosol. Beta-ketoacyl-ACP synthase (2) (EC 2.3.1.180), encoded by WP_055022990.1 or WP_055024421.1 or WP_080914671.1 or WP_080914674.1 or WP_080916024.1 or WP_080916270.1 or WP_080916559.1.
- Dodecanoyl-ACP (n-C12:0ACP) + 2 H+ + Malonyl-[acyl-carrier protein] + NADPH => (R)-3-Hydroxytetradecanoyl-[acyl-carrier protein] + Acyl carrier protein + CO2 + NADP+ in the cytosol. 3-hydroxy-myristoyl-ACP synthesis, encoded by (WP_080915532.1 and WP_080915533.1) or (WP_080915532.1 and WP_080916154.1).
- H+ + Malonyl-[acyl-carrier protein] => Acetyl-ACP + CO2 in the cytosol. Malonyl-ACP decarboxylase (EC 4.1.1.87), encoded by WP_080914671.1 or WP_080914674.1 or WP_080916024.1 or WP_080916154.1.
- 3-Oxododecanoyl-CoA + CoA => Acetyl-CoA + Decanoyl-CoA (n-C10:0CoA) in the cytosol. Acetyl-CoA C-acyltransferase (decanoyl-CoA) (r) (EC 2.3.1.9), encoded by WP_065110659.1 or WP_080914495.1.
- 3-Oxododecanoyl-CoA + H+ + NADH <=> (S)-3-Hydroxydodecanoyl-CoA + NAD+ in the cytosol. 3-hydroxyacyl-CoA dehydrogenase (3-oxododecanoyl-CoA) (EC 1.1.1.35), encoded by WP_080914496.1 or WP_080916165.1.
- (S)-3-Hydroxydodecanoyl-CoA + NAD+ => 3-Oxododecanoyl-CoA + H+ + NADH in the cytosol. 3-hydroxyacyl-CoA dehydrogenase (3-oxododecanoyl-CoA) (EC 1.1.1.35), encoded by WP_080914496.1 or WP_080916165.1 or WP_080917202.1.
- 3-Oxooctadecanoyl-CoA + H+ + NADH <=> (S)-3-Hydroxyoctadecanoyl-CoA + NAD+ in the cytosol. 3-hydroxyacyl-CoA dehydrogenase (3-oxooctadecanoyl-CoA), peroxisomal (EC 1.1.1.35), encoded by WP_080914496.1 or WP_080916165.1.
- (S)-3-Hydroxyoctadecanoyl-CoA + NAD+ => 3-Oxooctadecanoyl-CoA + H+ + NADH in the cytosol. 3-hydroxyacyl-CoA dehydrogenase (3-oxooctadecanoyl-CoA) (EC 1.1.1.35), encoded by WP_080914496.1 or WP_080916165.1 or WP_080917202.1.